Carbohydrate metabolism > starch metabolism > degradation > hydrolysis and phosphorolysis > starch-debranching activities > isoamylase (ISA3)
Setaria viridis, MapMan bin assignment (PLAZA 5.0)

Identifier: 3.2.3.3.2.1
Parent bin: Carbohydrate metabolism > starch metabolism > degradation > hydrolysis and phosphorolysis > starch-debranching activities

Genes assigned to this bin (1):
- LOC117844752 (isoamylase 3, chloroplastic)
